Organism: Pedobacter psychroterrae. Proteins placed by automatic annotation (unreviewed entries).

Sub-pathway: glycine from L-serine
Step 1 of 1: glycine hydroxymethyltransferase (EC 2.1.2.1). Genes: glyA (EZ437_01305, A0A4R0NP07)
  (6R)-5,10-methylene-5,6,7,8-tetrahydrofolate + glycine + H2O = (6S)-5,6,7,8-tetrahydrofolate + L-serine [RHEA:15481]

Pathway: glycine biosynthesis (amino-acid biosynthesis) in Pedobacter psychroterrae.
